Organism: Streptomyces roseirectus. Proteins placed by automatic annotation (unreviewed entries).

Sub-pathway: malonyl-CoA from acetyl-CoA
Step 1 of 1: acetyl-CoA carboxytransferase (EC 2.1.3.15). Genes: IAG44_27990 (A0A7H0IJC4), accD (IAG44_38020, A0A7H0IPG6)
  N(6)-carboxybiotinyl-L-lysyl-[protein] + acetyl-CoA = N(6)-biotinyl-L-lysyl-[protein] + malonyl-CoA [RHEA:54728]

Pathway: malonyl-CoA biosynthesis (lipid metabolism) in Streptomyces roseirectus.
